Ligases: forming carbon-oxygen bonds (EC 6.1) in the metabolic network bigg_iJO1366 of Escherichia coli (strain K12)

- Seryl-tRNA synthetase (selenocystein) (SERTRS2): ATP + L-serine + TRNA(SeCys) => diphosphate + AMP + Ser-tRNA(Sec) polyanion [cytoplasm]. Genes: serS. EC 6.1.1.11
- Glutaminyl-tRNA synthetase (GLNTRS): ATP + L-glutamine + a tRNAGln => diphosphate + AMP + L-Glutaminyl-tRNA(Gln) [cytoplasm]. Genes: glnS. EC 6.1.1.18
- Glutamyl-tRNA synthetase (GLUTRS): ATP + L-glutamate + a tRNAglu => diphosphate + AMP + L-Glutamyl-tRNA(Glu) [cytoplasm]. Genes: gltX. EC 6.1.1.17
- Glycyl-tRNA synthetase (GLYTRS): ATP + glycine + a tRNAGly => diphosphate + AMP + Glycyl-tRNA(Gly) [cytoplasm]. Genes: glyQ and glyS. EC 6.1.1.14
- Histidyl-tRNA synthetase (HISTRS): L-histidine + ATP + a tRNAHis => diphosphate + AMP + L-Histidyl-tRNA(His) [cytoplasm]. Genes: hisS. EC 6.1.1.21
- Isoleucyl-tRNA synthetase (ILETRS): L-isoleucine + ATP + a tRNAIle => diphosphate + AMP + L-Isoleucyl-tRNA(Ile) [cytoplasm]. Genes: ileS. EC 6.1.1.5
- Leucyl-tRNA synthetase (LEUTRS): L-leucine + ATP + a tRNALeu => diphosphate + AMP + L-Leucyl-tRNA(Leu) [cytoplasm]. Genes: leuS. EC 6.1.1.4
- Lysyl-tRNA synthetase (LYSTRS): L-lysine + ATP + a tRNALys => diphosphate + AMP + L-Lysine-tRNA (Lys) [cytoplasm]. Genes: lysS or lysU. EC 6.1.1.6
- Methionyl-tRNA synthetase (METTRS): ATP + L-methionine + elongator tRNAMet => diphosphate + AMP + L-Methionyl-tRNA (Met) [cytoplasm]. Genes: metG. EC 6.1.1.10
- Phenylalanyl-tRNA synthetase (PHETRS): ATP + L-phenylalanine + a tRNAPhe => diphosphate + AMP + L-Phenylalanyl-tRNA(Phe) [cytoplasm]. Genes: pheS and pheT. EC 6.1.1.20
- Prolyl-tRNA synthetase (PROTRS): L-proline + ATP + a tRNAPro => diphosphate + AMP + L-Prolyl-tRNA(Pro) [cytoplasm]. Genes: proS. EC 6.1.1.15
- Seryl-tRNA synthetase (SERTRS): ATP + L-serine + a tRNAser => L-seryl-tRNA(Ser) + diphosphate + AMP [cytoplasm]. Genes: serS. EC 6.1.1.11
- Threonyl-tRNA synthetase (THRTRS): ATP + L-threonine + a tRNAThr => diphosphate + AMP + L-Threonyl-tRNA(Thr) [cytoplasm]. Genes: thrS. EC 6.1.1.3
- Tryptophanyl-tRNA synthetase (TRPTRS): L-tryptophan + ATP + a tRNATrp => diphosphate + AMP + L-Tryptophanyl-tRNA(Trp) [cytoplasm]. Genes: trpS. EC 6.1.1.2
- Tyrosyl-tRNA synthetase (TYRTRS): ATP + L-tyrosine + a tRNATyr => diphosphate + AMP + L-Tyrosyl-tRNA(Tyr) [cytoplasm]. Genes: tyrS. EC 6.1.1.1
- Valyl-tRNA synthetase (VALTRS): L-valine + ATP + a tRNAVal => diphosphate + AMP + L-Valyl-tRNA(Val) [cytoplasm]. Genes: valS. EC 6.1.1.9
- Alanyl-tRNA synthetase (ALATRS): L-alanine + ATP + a tRNAAla => diphosphate + AMP + L-Alanyl-tRNA(Ala) [cytoplasm]. Genes: alaS. EC 6.1.1.7
- Arginyl-tRNA synthetase (ARGTRS): ATP + L-arginine + a tRNAArg => diphosphate + AMP + L-Arginyl-tRNA(Arg) [cytoplasm]. Genes: argS. EC 6.1.1.19
- Asparaginyl-tRNA synthetase (ASNTRS): L-asparagine + ATP + tRNAAsn => diphosphate + AMP + L-Asparaginyl-tRNA(Asn) [cytoplasm]. Genes: asnS. EC 6.1.1.22
- Aspartyl-tRNA synthetase (ASPTRS): L-aspartate + ATP + tRNAasp => diphosphate + AMP + L-Aspartyl-tRNA(Asp) [cytoplasm]. Genes: aspS. EC 6.1.1.12
- Cysteinyl-tRNA synthetase (CYSTRS): ATP + a tRNACys + L-cysteine => diphosphate + AMP + L-Cysteinyl-tRNA(Cys) [cytoplasm]. Genes: cysS. EC 6.1.1.16
